Organism: Quercus lobata
Source: ValleyoakCyc enzyme list, placed on PMN pathways by enzyme name (computationally predicted pathway/genome database)

Reactions in order:
1. a 5,10-methylenetetrahydrofolate + 3-methyl-2-oxobutanoate + H2O => 2-dehydropantoate + a tetrahydrofolate (EC 2.1.2.11)
   enzyme: 3-methyl-2-oxobutanoate hydroxymethyltransferase, encoded by QL04P055532
2. 2-dehydropantoate + NADPH + H+ => (R)-pantoate + NADP+ (EC 1.1.1.169)
   no enzyme is linked to this step in the database
3. β-alanine + (R)-pantoate + ATP => H+ + (R)-pantothenate + diphosphate + AMP (EC 6.3.2.1)
   enzyme: pantothenate synthetase, encoded by QL03P049466
4. (R)-pantothenate + ATP => H+ + (R)-4'-phosphopantothenate + ADP (EC 2.7.1.33)
   enzyme: pantothenate kinase, encoded by QL03P059844, QL04P094230, QL01P041737, QL10P011489

Genes (6): QL04P055532, PANC, PANK1, QL04P094230, QL01P041737, QL10P011489

This is the pathway phosphopantothenate biosynthesis I

Identifier: PANTO-PWY
Synonyms: vitamin B5 biosynthesis
Pathway class: Phosphopantothenate Biosynthesis
Linked pathways: β-alanine -> β Alanine Biosynthesis; (R)-4'-phosphopantothenate -> coenzyme A biosynthesis I (prokaryotic); L-valine -> L-valine biosynthesis; (R)-4'-phosphopantothenate -> coenzyme A biosynthesis I (prokaryotic); 3-methyl-2-oxobutanoate -> L-valine biosynthesis
Evidence in the reference record: experimental

Summary (from the reference record of this pathway):
Pantothenate (vitamin B5) is the universal precursor for the synthesis of the 4'-phosphopantetheine moiety of coenzyme A and acyl carrier protein. Only plants and microorganisms can synthesize pantothenate de novo. In contrast to the bacterial biosynthesis of pantothenate (phosphopantothenate biosynthesis I), plant pathways for pantothenate formation are incomplete. Feeding studies in Pisum sativum leaf discs support the existence of a similar biosynthesis pathway of pantothenate via pantoate: when fed with [14C]valine, the radiolabel was incorporated into α-oxoisovalerate, oxopantoate and pantoate. A number of enzymes involved in pantothenate biosynthesis have recently been studied in Arabidopsis through complementation experiments using E.coli pantothenate biosynthetic mutants [PMID 14675432]. The origin of plant β-alanine is uncertain but appears to be different from that of bacteria which synthesize it from L-aspartate. Instead plants seem to produce β-alanine from a variety of other sources, like polyamines, uracil and propionate (see β-alanine biosynthesis II).
